Ectoine biosynthesis in Mangrovicoccus algicola

Class: Amine and polyamine biosynthesis. Proteins placed by automatic annotation (unreviewed entries).

Sub-pathway: L-ectoine from L-aspartate 4-semialdehyde
Step 1 of 3: diaminobutyrate--2-oxoglutarate transaminase (EC 2.6.1.76). Genes: ectB (ICN82_01325, A0A8J7CIS1)
  L-2,4-diaminobutanoate + 2-oxoglutarate = L-aspartate 4-semialdehyde + L-glutamate [RHEA:11160]
Step 2 of 3: diaminobutyrate acetyltransferase (EC 2.3.1.178). Genes: ectA (ICN82_01330, A0A8J6YSE0)
  L-2,4-diaminobutanoate + acetyl-CoA = (2S)-4-acetamido-2-aminobutanoate + CoA + H(+) [RHEA:16901]
Step 3 of 3: ectoine synthase (EC 4.2.1.108). Genes: ectC (ICN82_01320, A0A8J7CG71)
  (2S)-4-acetamido-2-aminobutanoate = L-ectoine + H2O [RHEA:17281]
